Organism: Chenopodium quinoa
Source: MapMan bin assignment (PLAZA 5.0)

Genes assigned to this bin (2):
- LOC110694184 (RNA-binding protein 48-like)
- LOC110708941 (RNA-binding protein 48-like)

MapMan bin: RNA processing > pre-mRNA splicing > U12-type-intron-specific minor spliceosome > splicing factor (RBM48)
Identifier: 16.2.4.4
Parent bin: RNA processing > pre-mRNA splicing > U12-type-intron-specific minor spliceosome
